A KEGG organism pathway
Organism: Humisphaera borealis (Prokaryotes > Bacteria > Planctomycetota > Humisphaera)
Genes are placed on KEGG's reference pathway by orthology. The organism may not use every step.

Reactions
* Urea => CO2. Urea + H2O <=> CO2 + 2 Ammonia (R00131, EC 3.5.1.5). Catalysed by urease subunit alpha: ureC (IPV69_11420); urease subunit gamma: IPV69_23240; urease subunit gamma/beta: ureB (IPV69_11425).
* Urea => Urea-1-carboxylate. ATP + Urea + HCO3- <=> ADP + Orthophosphate + Urea-1-carboxylate (R00774, EC 6.3.4.6). Catalysed by urea/guanidine carboxylase: uca (IPV69_05590).
* Urea-1-carboxylate => CO2. Urea-1-carboxylate + H2O <=> 2 CO2 + 2 Ammonia (R00005, EC 3.5.1.54). Catalysed by allophanate hydrolase: atzF (IPV69_05620).
* Urea => HCO3-. Urea + 2 H2O <=> HCO3- + 2 Ammonia (R13420, EC 3.5.1.5). Catalysed by urease subunit alpha: ureC; urease subunit gamma: IPV69_23240; urease subunit gamma/beta: ureB.
* Biuret => Urea-1-carboxylate. Biuret + H2O <=> Urea-1-carboxylate + Ammonia (R05563, EC 3.5.1.84). Catalysed by biuret amidohydrolase: IPV69_25630, IPV69_25640.
* ATP + Guanidine + HCO3- <=> ADP + Orthophosphate + Carboxyguanidine (R13626, EC 6.3.4.26). Catalysed by urea/guanidine carboxylase: uca.

Name of this pathway: Atrazine degradation - Humisphaera borealis
KEGG pathway hbs00791
Class: Metabolism > Xenobiotics biodegradation and metabolism
